Organism: Streptomyces chartreusis. Proteins placed by automatic annotation (unreviewed entries).

Sub-pathway: heme O from protoheme
Step 1 of 1: heme o synthase (EC 2.5.1.141). Genes: ctaB (HUT05_36470, A0A7H8TNZ0)
  heme b + (2E,6E)-farnesyl diphosphate + H2O = Fe(II)-heme o + diphosphate [RHEA:28070]

Pathway: heme O biosynthesis (porphyrin-containing compound metabolism) in Streptomyces chartreusis.
